Ubiquinone biosynthesis in Gallibacterium genomosp. 2

Class: Cofactor biosynthesis. Proteins placed by automatic annotation (unreviewed entries).

Member: 4-hydroxybenzoate polyprenyltransferase (EC 2.5.1.39). Genes: ubiA (P375_08400, A0A0A2XG05)
  all-trans-octaprenyl diphosphate + 4-hydroxybenzoate = 4-hydroxy-3-(all-trans-octaprenyl)benzoate + diphosphate [RHEA:27782]
Member: 2-methoxy-6-polyprenyl-1,4-benzoquinol methylase (EC 2.1.1.201); demethylmenaquinone methyltransferase (EC 2.1.1.163). Genes: ubiE (P375_09425, A0A0A2XEE3)
  a 2-methoxy-6-(all-trans-polyprenyl)benzene-1,4-diol + S-adenosyl-L-methionine = a 5-methoxy-2-methyl-3-(all-trans-polyprenyl)benzene-1,4-diol + S-adenosyl-L-homocysteine + H(+) [RHEA:28286]
  a 2-demethylmenaquinol + S-adenosyl-L-methionine = a menaquinol + S-adenosyl-L-homocysteine + H(+) [RHEA:42640]
Member: 4-hydroxy-3-polyprenylbenzoate decarboxylase (EC 4.1.1.98). Genes: ubiD (P375_10765, A0A0A2XDJ1)
  a 4-hydroxy-3-(all-trans-polyprenyl)benzoate + H(+) = a 2-(all-trans-polyprenyl)phenol + CO2 [RHEA:41680]
Member: 3-demethylubiquinol 3-O-methyltransferase (EC 2.1.1.64); 2-polyprenyl-6-hydroxyphenol methylase (EC 2.1.1.222). Genes: ubiG (P375_05645, A0A0A2Y489)
  a 3-demethylubiquinol + S-adenosyl-L-methionine = a ubiquinol + S-adenosyl-L-homocysteine + H(+) [RHEA:44380]
  a 3-(all-trans-polyprenyl)benzene-1,2-diol + S-adenosyl-L-methionine = a 2-methoxy-6-(all-trans-polyprenyl)phenol + S-adenosyl-L-homocysteine + H(+) [RHEA:31411]
Other members. Genes: ubiB (P375_09415, A0A0A2XDL5), ubiF (P375_09305, A0A0A2XEW4), ubiJ (P375_09420, A0A0A2XHM6), P375_05440 (A0A0A2XJH0), ubiK (P375_04510, A0A0A2XKE0), P375_05445 (A0A0A2XND5)
